Organism: Burkholderia thailandensis E264. Proteins placed by automatic annotation (unreviewed entries).

Member: cellulose synthase (UDP-forming) (EC 2.4.1.12). Genes: BTH_II0797 (Q2T755)
  [(1->4)-beta-D-glucosyl](n) + UDP-alpha-D-glucose = [(1->4)-beta-D-glucosyl](n+1) + UDP + H(+) [RHEA:19929]
Other members. Genes: BTH_II0793 (Q2T759), BTH_II0791 (Q2T761)

Pathway: bacterial cellulose biosynthesis (glycan metabolism) in Burkholderia thailandensis E264.
